A KEGG organism pathway
Organism: Vidua chalybeata (village indigobird) (Eukaryotes > Animals > Birds > Passeriformes)
The steps and any description are KEGG's general ones. This genome's genes are matched to them by orthology.
Only part of this genome's gene assignments is listed here.

Reactions:
* UDP-alpha-D-galactose + Procollagen 5-hydroxy-L-lysine <=> UDP + 5-(D-Galactosyloxy)-L-lysine-procollagen (R03380, EC 2.4.1.50). Catalysed by collagen beta-1,O-galactosyltransferase: COLGALT2 (128792238), COLGALT1 (128802056).
* UDP-D-galactose + Tn antigen <=> UDP + Thomsen-Friedenreich antigen (R05908, EC 2.4.1.122). Catalysed by glycoprotein-N-acetylgalactosamine 3-beta-galactosyltransferase: C1GALT1 (128795346).
* GDP-L-fucose + [Protein]-L-serine <=> GDP + G13052 (R09295, EC 2.4.1.221). Catalysed by peptide-O-fucosyltransferase: POFUT2 (128790685), POFUT1 (128796658).
* UDP-N-acetyl-D-glucosamine + G13052 <=> UDP + G13053 (R09296, EC 2.4.1.222). Catalysed by fringe: MFNG (128788841), LFNG (128796407), RFNG (128797513).
* CMP-N-acetylneuraminate + G13054 <=> CMP + G05914 (R09297, EC 2.4.3.6). Catalysed by N-acetyllactosaminide alpha-2,3-sialyltransferase (sialyltransferase 6): ST3GAL3 (128792016).
* CMP-N-acetylneuraminate + G13054 <=> CMP + G10982 (R09298, EC 2.4.3.1). Catalysed by beta-galactoside alpha-2,6-sialyltransferase (sialyltransferase 2): ST6GAL2 (128784710).
* UDP-D-galactose + G13053 <=> UDP + G13054 (R09299, EC 2.4.1.-). Catalysed by beta-1,4-galactosyltransferase 1: B4GALT1 (128781757); beta-1,4-galactosyltransferase 2: B4GALT2 (128792017); beta-1,4-galactosyltransferase 3: 128783855, B4GALT3 (128801236).
* UDP-N-acetyl-D-glucosamine + [Protein]-L-serine <=> UDP + G12573 (R09304, EC 2.4.1.255). Catalysed by EGF domain-specific O-GlcNAc transferase: EOGT (128794296).
* UDP-D-glucose + [Protein]-L-serine <=> UDP + G13051 (R09315, EC 2.4.1.376). Catalysed by EGF-domain serine glucosyl/xylosyltransferase: POGLUT1 (128783914).
* UDP-D-glucose + G13052 <=> UDP + G10981 (R09316, EC 2.4.1.-). Catalysed by UDP-glucose:O-linked fucose beta-1,3-glucosyltransferase: B3GLCT (128784715).
* UDP-D-xylose + G03532 <=> UDP + G10913 (R12637, EC 2.4.2.62). Catalysed by xylosyl alpha-1,3-xylosyltransferase: XXYLT1 (128792663).

The pathway described above: Other types of O-glycan biosynthesis - Vidua chalybeata (village indigobird)
KEGG pathway vcha00514
Class: Metabolism > Glycan biosynthesis and metabolism
